Gut microbiome atlas model msp_0778: Primary bile acid biosynthesis
Organism: unclassified Faecalibacterium (metagenomic species pangenome msp_0778)
4 reactions.
The model file names no subsystems; reactions are grouped by the subsystem or pathway that their identifiers have in BiGG, VMH, KEGG or MetaCyc, so a group may be only a fragment of its pathway.

1. Taurocholate amidohydrolase (rxn02015), EC 3.5.1.24
   H2O + Taurocholate <=> Taurine + Cholate  (cytosol)

2. chenodeoxycholoyltaurine amidohydrolase (rxn02796), EC 3.5.1.24, 3.5.1.74
   H2O + Taurochenodeoxycholate <=> Taurine + Chenodiol  (cytosol)

3. Glycochenodeoxycholate amidohydrolase (rxn02795), EC 3.5.1.24
   H2O + Glycochenodeoxycholate <=> Glycine + Chenodiol  (cytosol)

4. Glycocholate amidohydrolase (rxn04068), EC 3.5.1.24
   H2O + Glycocholate <=> Glycine + Cholate  (cytosol)